D-myo-inositol (1,4,5)-trisphosphate degradation

Organism: Sphagnum fallax
Source: SfallaxCyc enzyme list, placed on PMN pathways by enzyme name (computationally predicted pathway/genome database)

Reactions in order:
1. H2O + D-myo-inositol (1,4,5)-trisphosphate => D-myo-inositol (1,4)-bisphosphate + phosphate (EC 3.1.3.56; 3.1.3.56-RXN)
   enzyme: Ins(1,4,5)P3 5-phosphatase, encoded by Sphfalx05G087700, Sphfalx01G022400, Sphfalx01G121600, Sphfalx08G017500, Sphfalx02G082600, Sphfalx02G115600, Sphfalx04G112700
2. D-myo-inositol (1,4)-bisphosphate + H2O => phosphate + 1D-myo-inositol 4-monophosphate (EC 3.1.3.57; 3.1.3.57-RXN)
   enzyme: inositol 1,4-bisphosphate 1-phosphatase, encoded by Sphfalx14G030300
3. 1D-myo-inositol 4-monophosphate + H2O => myo-inositol + phosphate (EC 3.1.3.25; RXN-10952)
   no enzyme is linked to this step in the database

Genes (8): Sphfalx05G087700, Sphfalx01G022400, Sphfalx01G121600, Sphfalx08G017500, Sphfalx02G082600, Sphfalx02G115600, Sphfalx04G112700, Sphfalx14G030300

Identifier: PWY-6363
Pathway class: Cyclitol Degradation
Linked pathways: myo-inositol -> 3-phosphoinositide biosynthesis -> D-myo-inositol (1,4,5)-trisphosphate biosynthesis; D-myo-inositol (1,4,5)-trisphosphate -> D-myo-inositol (1,4,5)-trisphosphate biosynthesis
Evidence in the reference record: computational

Summary (from the reference record of this pathway):
Summary from MetaCyc: D-myo-inositol (1,4,5)-trisphosphate is a secondary messenger molecule used in signal transduction and lipid signaling in eukaryotic cells. It mediates the biological response of a large number of hormones and neurotransmitters in target cells by regulating calcium release from intracellular stores. D-myo-inositol (1,4,5)-trisphosphate is synthesized by hydrolysis of phosphatidylinositol 4,5-bisphosphate (PIP2), a phospholipid that is located in the plasma membrane, by the action of phospholipase C, as described in D-myo-inositol (1,4,5)-trisphosphate biosynthesis. Once formed, the levels of D-myo-inositol (1,4,5)-trisphosphate are tightly regulated by two mechanisms. In the first mechanism, which is described in this pathway, the compound is dephosphorylated in three successive steps, via D-myo-inositol (1,4)-bisphosphate and 1D-myo-inositol 4-monophosphate [PMID 6285891, 6095097], providing myo-inositol that can be recycled to the plasma membrane as posphatidylinositol. In the second mechanism, D-myo-inositol (1,4,5)-trisphosphate is phosphorylated further to generate additional phosphoinositol compounds, many of which play key roles in various cellular processes (see D-myo-inositol (1,3,4)-trisphosphate biosynthesis).
